Spermidine biosynthesis in Fibrella aestuarina BUZ 2

Class: Amine and polyamine biosynthesis. Proteins placed by automatic annotation (unreviewed entries).

Sub-pathway: spermidine from putrescine
Step 1 of 1: spermidine synthase (EC 2.5.1.16). Genes: speE (FAES_5109, I0KG55)
  S-adenosyl 3-(methylsulfanyl)propylamine + putrescine = S-methyl-5'-thioadenosine + spermidine + H(+) [RHEA:12721]
